Isopentenyl diphosphate biosynthesis via DXP pathway in Allobosea caraganae

Class: Isoprenoid biosynthesis. Proteins placed by automatic annotation (unreviewed entries).

Sub-pathway: isopentenyl diphosphate from 1-deoxy-D-xylulose 5-phosphate
Step 1 of 6: 1-deoxy-D-xylulose-5-phosphate reductoisomerase (EC 1.1.1.267). Genes: dxr (DWE98_14880, A0A370L524)
  2-C-methyl-D-erythritol 4-phosphate + NADP(+) = 1-deoxy-D-xylulose 5-phosphate + NADPH + H(+) [RHEA:13717]
Step 3 of 6: 4-(cytidine 5'-diphospho)-2-C-methyl-D-erythritol kinase (EC 2.7.1.148). Genes: ispE (DWE98_15735, A0A370L400)
  4-CDP-2-C-methyl-D-erythritol + ATP = 4-CDP-2-C-methyl-D-erythritol 2-phosphate + ADP + H(+) [RHEA:18437]
Step 4 of 6: 2-C-methyl-D-erythritol 2,4-cyclodiphosphate synthase (EC 4.6.1.12); 2-C-methyl-D-erythritol 4-phosphate cytidylyltransferase (EC 2.7.7.60). Genes: ispDF (DWE98_25025, A0A370KZG3)
  4-CDP-2-C-methyl-D-erythritol 2-phosphate = 2-C-methyl-D-erythritol 2,4-cyclic diphosphate + CMP [RHEA:23864]
  2-C-methyl-D-erythritol 4-phosphate + CTP + H(+) = 4-CDP-2-C-methyl-D-erythritol + diphosphate [RHEA:13429]
Step 5 of 6: (E)-4-hydroxy-3-methylbut-2-enyl-diphosphate synthase (flavodoxin) (EC 1.17.7.3). Genes: ispG (DWE98_06070, A0A370L9Z9)
  (2E)-4-hydroxy-3-methylbut-2-enyl diphosphate + oxidized [flavodoxin] + H2O + 2 H(+) = 2-C-methyl-D-erythritol 2,4-cyclic diphosphate + reduced [flavodoxin] [RHEA:43604]
Step 6 of 6: 4-hydroxy-3-methylbut-2-enyl diphosphate reductase (EC 1.17.7.4). Genes: ispH (DWE98_16005, A0A370L4B7)
  dimethylallyl diphosphate + 2 oxidized [2Fe-2S]-[ferredoxin] + H2O = (2E)-4-hydroxy-3-methylbut-2-enyl diphosphate + 2 reduced [2Fe-2S]-[ferredoxin] + 2 H(+) [RHEA:24825]
  isopentenyl diphosphate + 2 oxidized [2Fe-2S]-[ferredoxin] + H2O = (2E)-4-hydroxy-3-methylbut-2-enyl diphosphate + 2 reduced [2Fe-2S]-[ferredoxin] + 2 H(+) [RHEA:24488]
